NAD(+) biosynthesis in Vibrio palustris

Class: Cofactor biosynthesis. Proteins placed by automatic annotation (unreviewed entries).

Sub-pathway: iminoaspartate from L-aspartate (oxidase route)
Step 1 of 1: L-aspartate oxidase (EC 1.4.3.16). Genes: nadB (VPAL9027_03275, A0A1R4B8J1)
  L-aspartate + O2 = iminosuccinate + H2O2 [RHEA:25876]

Sub-pathway: nicotinate D-ribonucleotide from nicotinate
Step 1 of 1: nicotinate phosphoribosyltransferase (EC 6.3.4.21). Genes: pncB (VPAL9027_02303, A0A1R4B625)
  5-phospho-alpha-D-ribose 1-diphosphate + nicotinate + ATP + H2O = nicotinate beta-D-ribonucleotide + ADP + phosphate + diphosphate [RHEA:36163]

Sub-pathway: deamido-NAD(+) from nicotinate D-ribonucleotide
Step 1 of 1: nicotinate-nucleotide adenylyltransferase (EC 2.7.7.18). Genes: nadD (VPAL9027_02051, A0A1R4B5B1)
  nicotinate beta-D-ribonucleotide + ATP + H(+) = deamido-NAD(+) + diphosphate [RHEA:22860]

Sub-pathway: NAD(+) from deamido-NAD(+) (ammonia route)
Step 1 of 1: NAD(+) synthase (EC 6.3.1.5). Genes: nadE (VPAL9027_02052, A0A1R4B568)
  deamido-NAD(+) + NH4(+) + ATP = AMP + diphosphate + NAD(+) + H(+) [RHEA:21188]

Sub-pathway: quinolinate from iminoaspartate
Step 1 of 1: quinolinate synthase (EC 2.5.1.72). Genes: nadA (VPAL9027_00862, A0A1R4B1Y8)
  iminosuccinate + dihydroxyacetone phosphate = quinolinate + phosphate + 2 H2O + H(+) [RHEA:25888]

Not placed at a step:
Other members. Genes: nadC (VPAL9027_03406, A0A1R4B8W6)
